One subsystem of EMBL GEMs Bacillus acidicola FJAT 2406, a genome-scale metabolic model of Bacillus acidicola FJAT 2406: 3 reactions and 2 genes.
The model file names no subsystems; reactions are grouped by the subsystem or pathway that their identifiers have in BiGG, VMH, KEGG or MetaCyc, so a group may be only a fragment of its pathway.

1. Butyrate kinase, EC 2.7.2.7
   ATP + Butyrate (n-C4:0) -> ADP + Butanoyl phosphate  (cytosol)

2. Phosphate butyryltransferase, EC 2.3.1.19
   Butanoyl-CoA + Phosphate <-> CoA + Butanoyl phosphate  (cytosol)
   Genes: WP_066267464.1

3. HCO3 equilibration reaction, EC 4.2.1.1
   CO2 + H2O <-> H+ + Bicarbonate  (cytosol)
   Genes: WP_066266894.1 (can also be spontaneous)

Genes: WP_066266894.1, WP_066267464.1

Subsystem: Butanoate metabolism